Alpha-ribazole biosynthesis in Ruegeria meonggei

Class: Nucleoside biosynthesis. Proteins placed by automatic annotation (unreviewed entries).

Sub-pathway: alpha-ribazole from 5,6-dimethylbenzimidazole
Step 1 of 2: nicotinate-nucleotide--dimethylbenzimidazole phosphoribosyltransferase (EC 2.4.2.21). Genes: cobU (RUM8411_01161, A0A1X6YRB5)
  5,6-dimethylbenzimidazole + nicotinate beta-D-ribonucleotide = alpha-ribazole 5'-phosphate + nicotinate + H(+) [RHEA:11196]
